EMBL GEMs Prochlorococcus marinus str MIT 9313 MIT9313, a genome-scale metabolic model of Prochlorococcus marinus str MIT 9313 MIT9313: subsystems with one or two reactions
The model file names no subsystems; reactions are grouped by the subsystem or pathway that their identifiers have in BiGG, VMH, KEGG or MetaCyc, so a group may be only a fragment of its pathway.

Nucleotides
- DAMP + DATP ⇌ 2 DADP in the cytosol. Adenylate kinase (d form), no gene assigned.
- ATP + H+ + Sulfate → Adenosine 5'-phosphosulfate + Diphosphate in the cytosol. Sulfate adenylyltransferase (EC 2.7.7.4), encoded by WP_011131166.1.

Thiamine metabolism
- 5-amino-1-(5-phospho-D-ribosyl)imidazole + 2 H+ → 4-Amino-5-hydroxymethyl-2-methylpyrimidine + Glycolaldehyde + Phosphate in the cytosol. 4 amino 5 hydroxymethyl 2 methylpyrimidine synthetase, encoded by WP_011129538.1.

IMP Biosynthesis
- 5-amino-1-(5-phospho-D-ribosyl)imidazole + CO2 ⇌ 5-amino-1-(5-phospho-D-ribosyl)imidazole-4-carboxylate + H+ in the cytosol. Phosphoribosylaminoimidazole carboxylase (EC 4.1.1.21), encoded by WP_041384961.1 and WP_080502871.1.

Stickland Reaction
- 2-Oxoglutarate + D-Alanine ⇌ D-Glutamate + Pyruvate in the cytosol. D-alanine transaminase (EC 2.6.1.21), no gene assigned.

ARG transport
- Ornithine [cytosol] + L-Arginine [extracellular space] ⇌ L-Arginine [cytosol] + Ornithine [extracellular space]. Arginine/ornithine antiporter, no gene assigned.

Nucleotide Metabolism
- ATP + Ammonium + UTP → ADP + CTP + 2 H+ + Phosphate in the cytosol. CTP synthase  NH3 (EC 6.3.4.2), encoded by WP_011131583.1.
- H+ + H2O + 5-Methylcytosine ⇌ Ammonium + Thymine in the cytosol. 5-Methylcytosine aminohydrolase (EC 3.5.4.1), encoded by WP_011129978.1.

Other Amino Acid Metabolism
- D-Alanine + H2O + O2 → Hydrogen peroxide + Ammonium + Pyruvate in the cytosol. D amino acid oxidase (EC 1.4.3.3), encoded by WP_011131618.1.
- L-Alanine + Reduced glutathione → Cys-Gly + 5 L Glutamyl L alanine in the cytosol. G glutamyltransferase (EC 2.3.2.2), no gene assigned.

Glycerolipid metabolism
- ATP + Dihydroxyacetone → ADP + Dihydroxyacetone phosphate + H+ in the cytosol. Dihydroxyacetone kinase (EC 2.7.1.29), no gene assigned.
- D-Glyceraldehyde + H2O + Nicotinamide adenine dinucleotide → (R)-Glycerate + 2 H+ + Nicotinamide adenine dinucleotide - reduced in the cytosol. D-Glyceraldehyde dehydrogenase (EC 1.2.1.3), encoded by WP_011129570.1.

Folate biosynthesis
- Dihydroneopterin → Glycolaldehyde + 2 Amino 4 hydroxy 6 hydroxymethyl 7 8 dihydropteridine in the cytosol. Dihydroneopterin aldolase, encoded by WP_011129814.1.
- Chorismate + Ammonium → 4-amino-4-deoxychorismate + H2O in the cytosol. PABB (EC 2.6.1.85), encoded by WP_011131587.1.

Polyprenyl Metabolism
- Farnesyl diphosphate + 7 Isopentenyl diphosphate → 7 Diphosphate + All trans Decaprenyl diphosphate in the cytosol. Decaprenyl synthase (EC 2.5.1.91), encoded by WP_011130429.1.
- Isopentenyl diphosphate + All trans Decaprenyl diphosphate → Diphosphate + Undecaprenyl diphosphate in the cytosol. Undecaprenyl-diphosphate synthase, encoded by WP_011130429.1.

Fatty acid activation
- ATP + Coenzyme A + Hexadecanoate (n-C16:0) → AMP + Palmitoyl-CoA (n-C16:0CoA) + Diphosphate in the cytosol. Fatty acid  CoA ligase  hexadecanoate (EC 6.2.1.3), encoded by WP_011129594.1.

Fructose and mannose metabolism
- D-Fructose 1-phosphate ⇌ Dihydroxyacetone phosphate + D-Glyceraldehyde in the cytosol. D Fructose 1 phosphate D glyceraldehyde 3 phosphate lyase (EC 4.1.2.13), encoded by WP_011129916.1.
- GTP + H+ + D-Mannose 1-phosphate → GDP-D-mannose + Diphosphate in the cytosol. Mannose 1 phosphate guanylyltransferase (EC 2.7.7.13), encoded by WP_011131377.1.

Glycine, serine and threonine metabolism
- Glycine + H+ + Lipoylprotein → CO2 + S Aminomethyldihydrolipoylprotein in the cytosol. Glycine-cleavage complex (EC 1.4.4.2), encoded by WP_041384776.1.
- Nicotinamide adenine dinucleotide + Dihydrolipoyl carrier protein LarG → H+ + Nicotinamide adenine dinucleotide - reduced + Lipoyl carrier protein LarG in the cytosol. Dihydrolipoamide dehydrogenase, no gene assigned.

One carbon pool by folate
- 5,6,7,8-Tetrahydrofolate + S Aminomethyldihydrolipoylprotein → 5,10-Methylenetetrahydrofolate + Ammonium + Dihydrolipolprotein in the cytosol. Glycine cleavage complex (EC 2.1.2.10), no gene assigned.

Membrane Metabolism
- 5 L Glutamyl L alanine → L-Alanine + 5-Oxoproline in the cytosol. GGLUCT2, no gene assigned.

Carbohydrates and related molecules
- 2 Glyoxylate + H+ → CO2 + 2 Hydroxy 3 oxopropanoate in the cytosol. Glyoxalate carboligase (EC 4.1.1.47), no gene assigned.
- (R)-Glycerate + Nicotinamide adenine dinucleotide ⇌ H+ + Nicotinamide adenine dinucleotide - reduced + 2 Hydroxy 3 oxopropanoate in the cytosol. 2 hydroxy 3 oxopropionate reductase  NAD (EC 1.1.1, 1.1.1.60), encoded by WP_041384746.1.

Glutathione metabolism
- 2 Reduced glutathione + Hydrogen peroxide → Oxidized glutathione + 2 H2O in the cytosol. Glutathione peridoxase (EC 1.11.1.9), encoded by WP_041384234.1.
- ATP + 2 H2O + 5-Oxoproline → ADP + L-Glutamate + H+ + Phosphate in the cytosol. 5-Oxoproline amidohydrolase (ATP-hydrolysing) (ir) (EC 3.5.2.9), encoded by WP_011129687.1.

Butanoate metabolism
- CO2 + H2O ⇌ H+ + Bicarbonate in the cytosol. HCO3 equilibration reaction (EC 4.2.1.1), spontaneous (no gene).

Glycine, serine, alanine, and threonine metabolism
- L-Homoserine + Nicotinamide adenine dinucleotide ⇌ L-Aspartate 4-semialdehyde + H+ + Nicotinamide adenine dinucleotide - reduced in the cytosol. HSDx (EC 1.1.1.3), encoded by WP_011130515.1.

Central Metabolism
- Myo-Inositol + Nicotinamide adenine dinucleotide → H+ + Nicotinamide adenine dinucleotide - reduced + 2-Inosose in the cytosol. Inositol 2-dehydrogenase (EC 1.1.1.18), encoded by WP_041375225.1.
- Coenzyme A + Pyruvate + Ferredoxin (oxidized form 4:2) → Acetyl-CoA + CO2 + H+ + Ferredoxin (reduced form 4:2) in the cytosol. Pyruvate synthase, encoded by WP_011129920.1.

Anaplerotic Pathway
- Menaquinol 8 + 2 Pyruvate + Dihydrolipoyl carrier protein LarG ⇌ 2 D-Lactate + Menaquinone 8 + Lipoyl carrier protein LarG in the cytosol. Lactate dehydrogenase, no gene assigned.

Starch and sucrose metabolism
- H2O + Maltose → 2 D-Glucose in the cytosol. Alpha glucosidase (EC 3.2.1.20), encoded by WP_011130443.1.

Photosynthesis
- H+ + Nicotinamide adenine dinucleotide phosphate - reduced + 0.5 O2 → H2O + Nicotinamide adenine dinucleotide phosphate in the cytosol. Mehler reaction (EC 1.6.3.2), encoded by WP_011131528.1 or WP_011131529.1.
- Succinate [cytosol] + Plastoquinone [periplasm] → Fumarate [cytosol] + Plastoquinol [periplasm]. Succinate dehydrogenase (periplasm), no gene assigned.

Vitamins and Cofactor Biosynthesis
- Flavin adenine dinucleotide reduced + H+ + 5,10-Methylenetetrahydrofolate → 5-Methyltetrahydrofolate + Flavin adenine dinucleotide oxidized in the cytosol. 5,10-methylenetetrahydrofolate reductase (FADH2) (EC 1.7.99.5), encoded by WP_011131378.1.
- D-4'-Phosphopantothenate + CTP + L-Cysteine → N-((R)-4-Phosphopantothenoyl)-L-cysteine + CDP + H+ + Phosphate in the cytosol. Phosphopantothenate-cysteine ligase (EC 6.3.2.5), encoded by WP_011131169.1.

Membrane bioenergetics
- H+ + Nicotinamide adenine dinucleotide - reduced + Menaquinone 7 → Nicotinamide adenine dinucleotide + Menaquinol 7 in the cytosol. NADH dehydrogenase  Menaquinone 7  no proton, encoded by WP_011131173.1.
- 2 H+ [cytosol] + Nitrate [cytosol] + Menaquinol 7 [cytosol] → H2O [cytosol] + Nitrite [cytosol] + 2 H+ [extracellular space] + Menaquinone 7 [cytosol]. Nitrate reductase, no gene assigned.

NAD Metabolism
- ATP + Deamino-NAD+ + L-Glutamine + H2O → AMP + L-Glutamate + H+ + Nicotinamide adenine dinucleotide + Diphosphate in the cytosol. Nicotinate-mononucleotide adenylyltransferase (EC 6.3.5.1), encoded by WP_041384560.1.

Biomass and maintenance functions
- ATP + H2O → ADP + H+ + Phosphate in the cytosol. Nucleoside-triphosphatase (ATP) (EC 3.6.4.9), encoded by WP_011129403.1 or WP_011130055.1 or WP_011131619.1.
- ATP + H2O → ADP + H+ + Phosphate in the cytosol. ATP maintenance requirement (EC 3.6.1.15, 3.6.1.3, 3.6.1.5), spontaneous (no gene).

Gluconeogenesis
- H+ + Pyruvate + Lipoamide → CO2 + S-Acetyldihydrolipoamide in the cytosol. Pyruvate dehydrogenase (lipoamide) (EC 1.2.4.1), encoded by WP_011129997.1.
- Coenzyme A + S-Acetyldihydrolipoamide ⇌ Acetyl-CoA + Dihydrolipoamide in the cytosol. Pyruvate dehydrogenase (dihydrolipoamide) reversible (EC 2.3.1.12), encoded by WP_011129599.1.

TCA cycle
- Nicotinamide adenine dinucleotide + Dihydrolipoamide → H+ + Nicotinamide adenine dinucleotide - reduced + Lipoamide in the cytosol. Pyruvate dehydrogenase (dihydrolipoamide dehydrogenase) reversible (EC 1.8.1.4), encoded by WP_011129714.1.

Respiration
- ATP + Diphosphate → ADP + Inorganic triphosphate in the cytosol. Polyphosphate kinase, encoded by WP_011130181.1 or WP_011131609.1.
- ATP + Phosphate → ADP + Diphosphate in the cytosol. Polyphosphate kinase, encoded by WP_011130181.1.

Calvin cycle/Pentose phosphate pathway
- ATP + D-Ribulose 5-phosphate → ADP + H+ + D-Ribulose 1,5-bisphosphate in the cytosol. Phosphoribulokinase (EC 2.7.1.19), no gene assigned.

Alternate Carbon source
- H2O + Raffinose → D-Fructose + Melibiose in the periplasm. Raffinose hydrolase (EC 3.2.1.26), no gene assigned.

Carbon fixation
- O2 + D-Ribulose 1,5-bisphosphate → 2-Phosphoglycolate + 3-Phospho-D-glycerate + 2 H+ in the cytosol. Ribulose-bisphosphate carboxylase (EC 4.1.1.39), encoded by WP_011130575.1 and WP_011130576.1.

Pentose and glucuronate interconversions
- ATP + D-Ribulose → ADP + H+ + D-Ribulose 5-phosphate in the cytosol. RBK Dr (EC 2.7.1.16, 2.7.1.47), no gene assigned.

Glycogen and sucrose metabolism
- D-Fructose 6-phosphate + UDPglucose → H+ + Sucrose 6-phosphate + UDP in the cytosol. Sucrose phosphate synthase (EC 2.4.1.14), encoded by WP_011131632.1.

Oxidoreduction of electron transfer metabolites
- H+ + Nicotinamide adenine dinucleotide phosphate - reduced + Succinyl-CoA ⇌ Coenzyme A + Nicotinamide adenine dinucleotide phosphate + Succinic semialdehyde in the cytosol. Succinyl-coA reductase (NADPH) (EC 1.2.1.76), no gene assigned.

Sulfur Cysteine and methionine metabolism
- 8 H+ + Sulfite + 6 Reduced ferredoxin → 3 H2O + Hydrogen sulfide + 6 Oxidized ferredoxin in the cytosol. Ferredoxin-sulfite reductase (EC 1.8.7.1), encoded by WP_011129958.1.

Cofactor and Prosthetic Group Metabolism
- Hydrogen peroxide + Reduced thioredoxin → 2 H2O + Oxidized thioredoxin in the cytosol. Hydrogen peroxide reductase (thioredoxin) (EC 1.11.1.16), encoded by WP_041384234.1.

Tryptophan metabolism
- 2-Oxoglutarate + L-Tryptophan ⇌ L-Glutamate + Indolepyruvate in the cytosol. Tryptophan transaminase (EC 2.6.1.27), encoded by WP_011130157.1 or WP_011130401.1.

Aminosugar metabolism
- H2O + UDP-N-acetyl-D-glucosamine → N-Acetyl-D-mannosamine + H+ + UDP in the cytosol. UDP-N-acetyl-D-glucosamine 2-epimerase (Hydrolysis) (EC 5.1.3.7), encoded by WP_011130680.1.

UREA CYCLE
- 2 H+ + H2O + Urea → CO2 + 2 Ammonium in the cytosol. Urease (EC 3.5.1.5), no gene assigned.